ecModel_batch_curated (Yeast-Species-GEMs, ec_Saccharomyces_eubayanus_GEM): Sulfur metabolism
Organism: Saccharomyces eubayanus
20 reactions and 38 genes.

1. ATP adenylyltransferase, EC 2.7.7.5, 2.7.7.53
   ADP + GTP + H+ -> P1-(5'-adenosyl),P4-(5'-guanosyl) tetraphosphate + phosphate  (cytoplasm)
   Genes: A0A0L8RPU1_SACEU or A0A0L8RMU4_SACEU

2. ATP adenylyltransferase, EC 2.7.7.5, 2.7.7.53
   GDP + GTP + H+ -> P(1),P(4)-bis(5'-guanosyl) tetraphosphate + phosphate  (cytoplasm)
   Genes: A0A0L8RPU1_SACEU or A0A0L8RMU4_SACEU

3. O-acetylhomoserine (thiol)-lyase, EC 2.5.1.47, 2.5.1.49
   methanethiol + O-acetyl-L-homoserine -> acetate + H+ + L-methionine  (cytoplasm)
   Genes: A0A0L8REW1_SACEU

4. sulfate adenylyltransferase (ADP), EC 2.7.7.5, 2.7.7.53
   ADP + H+ + sulphate -> 5'-adenylyl sulfate + phosphate  (cytoplasm)
   Genes: A0A0L8RPU1_SACEU or A0A0L8RMU4_SACEU

5. adenylyl-sulfate kinase (No1)
   5'-adenylyl sulfate + ATP + 6.3131e-05 prot_A0A0L8RFU0 -> 3'-phospho-5'-adenylyl sulfate + ADP + H+  (cytoplasm)
   Genes: A0A0L8RFU0_SACEU

6. phosphoadenylyl-sulfate reductase (thioredoxin), EC 1.8.4.8
   3'-phospho-5'-adenylyl sulfate + TRX1 -> adenosine 3',5'-bismonophosphate + 2 H+ + sulphite + TRX1 disulphide  (cytoplasm)
   Genes: (A0A0L8RJU6_SACEU and A0A0L8RAJ1_SACEU) or (A0A0L8REX4_SACEU and A0A0L8RAJ1_SACEU)

7. sulfite reductase (NADPH2), EC 1.8.1.2
   5 H+ + 3 NADPH + sulphite -> 3 H2O + hydrogen sulfide + 3 NADP(+)  (cytoplasm)
   Genes: A0A0L8RL14_SACEU and A0A0L8RH96_SACEU

8. cysteine synthase, EC 2.5.1.47, 2.5.1.49
   hydrogen sulfide + O-acetyl-L-serine -> acetate + H+ + L-cysteine  (cytoplasm)
   Genes: A0A0L8REW1_SACEU

9. cystathionine gamma-synthase, EC 2.5.1.48
   L-cysteine + O-acetyl-L-homoserine -> acetate + H+ + L-cystathionine  (cytoplasm)
   Genes: A0A0L8RGX3_SACEU or A0A0L8RE04_SACEU or A0A0L8RCV7_SACEU

10. O-acetylhomoserine (thiol)-lyase, EC 2.5.1.47, 2.5.1.49
   hydrogen sulfide + O-acetyl-L-homoserine -> acetate + H+ + L-homocysteine  (cytoplasm)
   Genes: A0A0L8REW1_SACEU

11. sulfate adenylyltransferase (No1)
   ATP + H+ + sulphate + 0.00018643 prot_A0A0L8RGN5 -> 5'-adenylyl sulfate + diphosphate  (cytoplasm)
   Genes: A0A0L8RGN5_SACEU

12. (R)-lactate:ferricytochrome-c 2-oxidoreductase, EC 1.1.2.4, 1.1.99.-
   (R)-lactate [cytoplasm] + 2 ferricytochrome c [mitochondrion] -> 2 ferrocytochrome c [mitochondrion] + pyruvate [cytoplasm]
   Genes: (A0A0L8RK84_SACEU and A0A0L8RL46_SACEU) or (A0A0L8RK84_SACEU and A0A0L8R9X5_SACEU) or (A0A0L8RK84_SACEU and A0A0L8RL46_SACEU) or (A0A0L8RK84_SACEU and A0A0L8R9X5_SACEU) or (A0A0L8RL29_SACEU and A0A0L8RK84_SACEU) or (A0A0L8RL29_SACEU and A0A0L8RK84_SACEU)

13. ferrocytochrome-c:hydrogen-peroxide oxidoreductase (No1)
   2 ferrocytochrome c [mitochondrion] + hydrogen peroxide [mitochondrion] + 2.7778e-07 prot_A0A0L8RFZ7 [cytoplasm] + 2.7778e-07 prot_A0A0L8RK84 [cytoplasm] -> 2 ferricytochrome c [mitochondrion] + 2 H2O [mitochondrion]
   Genes: A0A0L8RK84_SACEU and A0A0L8RFZ7_SACEU

14. (R)-lactate:ferricytochrome-c 2-oxidoreductase, EC 1.1.2.4, 1.1.99.-
   (R)-lactate + 2 ferricytochrome c -> 2 ferrocytochrome c + pyruvate  (mitochondrion)
   Genes: (A0A0L8RL46_SACEU and A0A0L8RK84_SACEU) or (A0A0L8RL46_SACEU and A0A0L8RK84_SACEU) or (A0A0L8R9X5_SACEU and A0A0L8RK84_SACEU) or (A0A0L8R9X5_SACEU and A0A0L8RK84_SACEU)

15. ferrocytochrome-c:oxygen oxidoreductase (arm)
   ferrocytochrome c + 1.266 H+ + 0.25 oxygen -> pmet_r_0438  (mitochondrion)
   Genes: (A0A0L8RLI0_SACEU and A0A0L8RK84_SACEU and A0A0L8RJJ7_SACEU and A0A0L8RIQ9_SACEU and A0A0L8RIV8_SACEU and A0A0L8RE92_SACEU and A0A0L8RFS0_SACEU and A0A0L8RDQ6_SACEU and A0A0L8RCE1_SACEU) or (A0A0L8RLI0_SACEU and A0A0L8RK84_SACEU and A0A0L8RJJ7_SACEU and A0A0L8RIQ9_SACEU and A0A0L8RIV8_SACEU and A0A0L8RE92_SACEU and A0A0L8RFS0_SACEU and A0A0L8RDQ6_SACEU and A0A0L8RCE1_SACEU) or (A0A0L8RN68_SACEU and A0A0L8RLI0_SACEU and A0A0L8RNC5_SACEU and A0A0L8RIC9_SACEU and A0A0L8RE36_SACEU and A0A0L8R9R5_SACEU) or (A0A0L8RGS2_SACEU and A0A0L8RLI0_SACEU and A0A0L8RNC5_SACEU and A0A0L8RIC9_SACEU and A0A0L8RE36_SACEU and A0A0L8R9R5_SACEU)

16. ferrocytochrome-c:oxygen oxidoreductase (No1)
   2.3148e-05 prot_A0A0L8RK84 [cytoplasm] + pmet_r_0438 [mitochondrion] + 2.3148e-05 prot_A0A0L8RCE1 [cytoplasm] + 2.3148e-05 prot_A0A0L8RDQ6 [cytoplasm] + 2.3148e-05 prot_A0A0L8RE92 [cytoplasm] + 2.3148e-05 prot_A0A0L8RFS0 [cytoplasm] + 2.3148e-05 prot_A0A0L8RIQ9 [cytoplasm] + 2.3148e-05 prot_A0A0L8RIV8 [cytoplasm] + 2.3148e-05 prot_A0A0L8RJJ7 [cytoplasm] + 2.3148e-05 prot_A0A0L8RLI0 [cytoplasm] -> ferricytochrome c [mitochondrion] + 0.633 H+ [cytoplasm] + 0.5 H2O [mitochondrion]
   Genes: A0A0L8RLI0_SACEU and A0A0L8RK84_SACEU and A0A0L8RJJ7_SACEU and A0A0L8RIQ9_SACEU and A0A0L8RIV8_SACEU and A0A0L8RE92_SACEU and A0A0L8RFS0_SACEU and A0A0L8RDQ6_SACEU and A0A0L8RCE1_SACEU

17. (S)-lactate:ferricytochrome-c 2-oxidoreductase, EC 1.1.2.3
   (S)-lactate [cytoplasm] + 2 ferricytochrome c [mitochondrion] -> 2 ferrocytochrome c [mitochondrion] + pyruvate [cytoplasm]
   Genes: (A0A0L8RK84_SACEU and A0A0L8RCW8_SACEU) or (A0A0L8RK84_SACEU and A0A0L8RCW8_SACEU)

18. ubiquinol:ferricytochrome c reductase (No1)
   2 ferricytochrome c [mitochondrion] + 1.266 H+ [mitochondrion] + ubiquinol-6 [mitochondrion] + 2.6838e-06 prot_A0A0L8RK84 [cytoplasm] + 2.6838e-06 prot_A0A0L8RAN1 [cytoplasm] + 2.6838e-06 prot_A0A0L8RAR1 [cytoplasm] + 2.6838e-06 prot_A0A0L8RAX7 [cytoplasm] + 2.6838e-06 prot_A0A0L8RL86 [cytoplasm] + 2.6838e-06 prot_A0A0L8RNC4 [cytoplasm] -> 2 ferrocytochrome c [mitochondrion] + 2.532 H+ [cytoplasm] + ubiquinone-6 [mitochondrion]
   Genes: A0A0L8RNC4_SACEU and A0A0L8RL86_SACEU and A0A0L8RK84_SACEU and A0A0L8RAR1_SACEU and A0A0L8RAX7_SACEU and A0A0L8RAN1_SACEU

19. ferrocytochrome-c:oxygen oxidoreductase (No2)
   pmet_r_0438 [mitochondrion] + 2.3148e-05 prot_A0A0L8RLI0 [cytoplasm] + 2.3148e-05 prot_A0A0L8R9R5 [cytoplasm] + 2.3148e-05 prot_A0A0L8RE36 [cytoplasm] + 2.3148e-05 prot_A0A0L8RIC9 [cytoplasm] + 2.3148e-05 prot_A0A0L8RN68 [cytoplasm] + 2.3148e-05 prot_A0A0L8RNC5 [cytoplasm] -> ferricytochrome c [mitochondrion] + 0.633 H+ [cytoplasm] + 0.5 H2O [mitochondrion]
   Genes: A0A0L8RLI0_SACEU and A0A0L8RK84_SACEU and A0A0L8RJJ7_SACEU and A0A0L8RIQ9_SACEU and A0A0L8RIV8_SACEU and A0A0L8RE92_SACEU and A0A0L8RFS0_SACEU and A0A0L8RDQ6_SACEU and A0A0L8RCE1_SACEU

20. ferrocytochrome-c:oxygen oxidoreductase (No3)
   pmet_r_0438 [mitochondrion] + 2.3148e-05 prot_A0A0L8RLI0 [cytoplasm] + 2.3148e-05 prot_A0A0L8R9R5 [cytoplasm] + 2.3148e-05 prot_A0A0L8RE36 [cytoplasm] + 2.3148e-05 prot_A0A0L8RIC9 [cytoplasm] + 2.3148e-05 prot_A0A0L8RNC5 [cytoplasm] + 2.3148e-05 prot_A0A0L8RGS2 [cytoplasm] -> ferricytochrome c [mitochondrion] + 0.633 H+ [cytoplasm] + 0.5 H2O [mitochondrion]
   Genes: A0A0L8RN68_SACEU and A0A0L8RLI0_SACEU and A0A0L8RNC5_SACEU and A0A0L8RIC9_SACEU and A0A0L8RE36_SACEU and A0A0L8R9R5_SACEU